Polypeptide chain elongation in Lichenibacterium minor

Class: Protein biosynthesis. Proteins placed by automatic annotation (unreviewed entries).

Other members. Genes: efp (D3273_16410, A0A4Q2U362)
